Protein homeostasis > ubiquitin-proteasome system > ubiquitin-fold protein conjugation > Cullin-based ubiquitylation complexes > CUL4-DDB1 E3 ubiquitin ligase complexes > COP10-DET1 module > regulator component DET1
Beta vulgaris subsp. vulgaris, MapMan bin assignment (MapMan store resource 534)

Identifier: 19.2.2.8.3.3.2
Parent bin: Protein homeostasis > ubiquitin-proteasome system > ubiquitin-fold protein conjugation > Cullin-based ubiquitylation complexes > CUL4-DDB1 E3 ubiquitin ligase complexes > COP10-DET1 module

Genes assigned to this bin (1):
- bv3_069140_cxzq
